Threonine biosynthesis in Enterococcus faecalis V583

Genome GCF_000007785.1 (Bacilli); 2 of 3 orthologous groups present.

- ThrB, Homoserine kinase (COG0083; EC 2.7.1.39): EF_RS11495 (WP_002387081.1, 287 aa)
- ThrC, Threonine synthase (COG0498; EC 4.2.3.1): EF_RS11500 (WP_002356733.1, 351 aa)
Not found in this genome: SrkA (COG2334)
